DUMP biosynthesis in Vidua macroura

Class: Pyrimidine metabolism. Proteins placed by automatic annotation (unreviewed entries).

Sub-pathway: dUMP from dCTP (dUTP route)
Step 2 of 2: dUTP diphosphatase (EC 3.6.1.23). Genes: Dut_1 (VIDMAC_R01179, A0A852ERC8)
  dUTP + H2O = dUMP + diphosphate + H(+) [RHEA:10248]

Not placed at a step:
Other members. Genes: Dut_0 (VIDMAC_R13909, A0A852DU96), Ervk9_4 (VIDMAC_R12525, A0A852EYA0)
